# Protein biosynthesis > translation termination

Organism: Chondrus crispus
Source: MapMan bin assignment (Mercator4 X4, Ensembl Plants 39)

Protein biosynthesis > translation termination > eRF1 peptide release factor (1):
- CHC_T00008673001 (Peptide chain release factor eRF, subunit 1)

Protein biosynthesis > translation termination > eRF3 peptide release factor (1):
- CHC_T00009564001 (Peptide chain release factor eRF3, (GTP-binding subunit))

Protein biosynthesis > translation termination > ribosome recycling factor (RLI/ABCE) (1):
- CHC_T00009486001 (ATP-binding cassette, sub-family E (RLI), member 1)

Identifier: 17.5
Parent bin: Protein biosynthesis
Child terms with annotated genes: Protein biosynthesis > translation termination > eRF1 peptide release factor (1); Protein biosynthesis > translation termination > eRF3 peptide release factor (1); Protein biosynthesis > translation termination > ribosome recycling factor (RLI/ABCE) (1)
